5-phospho-alpha-D-ribose 1-diphosphate biosynthesis in Saccharibacillus brassicae

Class: Metabolic intermediate biosynthesis. Proteins placed by automatic annotation (unreviewed entries).

Sub-pathway: 5-phospho-alpha-D-ribose 1-diphosphate from D-ribose 5-phosphate (route I)
Step 1 of 1: ribose-phosphate diphosphokinase (EC 2.7.6.1). Genes: prs (FFV09_10795, A0A4Y6UVZ7)
  D-ribose 5-phosphate + ATP = 5-phospho-alpha-D-ribose 1-diphosphate + AMP + H(+) [RHEA:15609]

Not placed at a step:
Member: phosphopentomutase (EC 5.4.2.7). Genes: deoB (FFV09_04260, A0A4Y6UU89)
  alpha-D-ribose 1-phosphate = D-ribose 5-phosphate [RHEA:18793]
  2-deoxy-alpha-D-ribose 1-phosphate = 2-deoxy-D-ribose 5-phosphate [RHEA:27658]
